Pathway: Riboflavin metabolism - Micromonospora carbonacea
KEGG pathway mcab00740
Organism: Micromonospora carbonacea (Prokaryotes > Bacteria > Actinomycetota > Micromonospora)
Projected from a reference pathway through KEGG orthologs, so not all of it need apply to this organism.
Class: Metabolism > Metabolism of cofactors and vitamins

Riboflavin biosynthesis, plants and bacteria, GTP => riboflavin/FMN/FAD (module M00125, complete in this genome)
1) GTP => 2,5-Diamino-6-(5-phospho-D-ribosylamino)pyrimidin-4(3H)-one. GTP + 4 H2O <=> Formate + 2,5-Diamino-6-(5-phospho-D-ribosylamino)pyrimidin-4(3H)-one + 2 Orthophosphate (R00425, EC 3.5.4.25). Catalysed by GTP cyclohydrolase II: HXZ27_13910; 3,4-dihydroxy 2-butanone 4-phosphate synthase / GTP cyclohydrolase II: HXZ27_20440.
2) 2,5-Diamino-6-(5-phospho-D-ribosylamino)pyrimidin-4(3H)-one => 5-Amino-6-(5'-phosphoribosylamino)uracil. 2,5-Diamino-6-(5-phospho-D-ribosylamino)pyrimidin-4(3H)-one + H2O <=> 5-Amino-6-(5'-phosphoribosylamino)uracil + Ammonia (R03459, EC 3.5.4.26). Catalysed by diaminohydroxyphosphoribosylaminopyrimidine deaminase / 5-amino-6-(5-phosphoribosylamino)uracil reductase: ribD (HXZ27_20455).
3) 5-Amino-6-(5'-phosphoribosylamino)uracil => 5-Amino-6-(5'-phospho-D-ribitylamino)uracil. 5-Amino-6-(5'-phospho-D-ribitylamino)uracil + NADP+ <=> 5-Amino-6-(5'-phosphoribosylamino)uracil + NADPH + H+ (R03458, EC 1.1.1.193). Catalysed by diaminohydroxyphosphoribosylaminopyrimidine deaminase / 5-amino-6-(5-phosphoribosylamino)uracil reductase: ribD.
4) 5-Amino-6-(5'-phospho-D-ribitylamino)uracil => 5-Amino-6-(1-D-ribitylamino)uracil. 5-Amino-6-(5'-phospho-D-ribitylamino)uracil + H2O <=> 5-Amino-6-(1-D-ribitylamino)uracil + Orthophosphate (R07280, EC 3.1.3.104). Catalysed by FMN hydrolase / 5-amino-6-(5-phospho-D-ribitylamino)uracil phosphatase: HXZ27_28960.
5) New starting compound: D-Ribulose 5-phosphate => L-3,4-Dihydroxybutan-2-one 4-phosphate. D-Ribulose 5-phosphate <=> L-3,4-Dihydroxybutan-2-one 4-phosphate + Formate (R07281, EC 4.1.99.12). Catalysed by 3,4-dihydroxy 2-butanone 4-phosphate synthase / GTP cyclohydrolase II: HXZ27_20440.
6) 5-Amino-6-(1-D-ribitylamino)uracil + L-3,4-Dihydroxybutan-2-one 4-phosphate => 6,7-Dimethyl-8-(D-ribityl)lumazine. 5-Amino-6-(1-D-ribitylamino)uracil + L-3,4-Dihydroxybutan-2-one 4-phosphate <=> 6,7-Dimethyl-8-(D-ribityl)lumazine + 2 H2O + Orthophosphate (R04457, EC 2.5.1.78). Catalysed by 6,7-dimethyl-8-ribityllumazine synthase: HXZ27_20435.
7) 6,7-Dimethyl-8-(D-ribityl)lumazine => Riboflavin. 2 6,7-Dimethyl-8-(D-ribityl)lumazine <=> Riboflavin + 5-Amino-6-(1-D-ribitylamino)uracil (R00066, EC 2.5.1.9). Catalysed by riboflavin synthase: HXZ27_20450.
8) Riboflavin => FMN. ATP + Riboflavin <=> ADP + FMN (R00549, EC 2.7.1.26). Catalysed by riboflavin kinase / FMN adenylyltransferase: HXZ27_08660.
9) FMN => FAD. ATP + FMN <=> Diphosphate + FAD (R00161, EC 2.7.7.2). Catalysed by riboflavin kinase / FMN adenylyltransferase: HXZ27_08660.

Further reactions
* FMN => Riboflavin. FMN + H2O <=> Riboflavin + Orthophosphate (R00548, EC 3.1.3.102). Catalysed by FMN hydrolase / 5-amino-6-(5-phospho-D-ribitylamino)uracil phosphatase: HXZ27_28960.
* Reduced FMN => Dimethylbenzimidazole. Reduced FMN + Oxygen <=> Dimethylbenzimidazole + D-Erythrose 4-phosphate + H2O (R09083, EC 1.13.11.79). Catalysed by 5,6-dimethylbenzimidazole synthase: bluB (HXZ27_01050).
* Dimethylallyl phosphate + Reduced FMN => Prenylated FMNH2. Dimethylallyl phosphate + Reduced FMN <=> Prenylated FMNH2 + Orthophosphate (R11225, EC 2.5.1.129). Catalysed by flavin prenyltransferase: HXZ27_01740.
* FMN => Reduced FMN. Reduced FMN + NADP+ <=> FMN + NADPH + H+ (R05706, EC 1.5.1.38). Catalysed by FMN reductase: HXZ27_20245.
* Dimethylallyl diphosphate => Dimethylallyl phosphate. Dimethylallyl diphosphate + H2O <=> Dimethylallyl phosphate + Orthophosphate (R12896, EC 3.6.1.-). Catalysed by ADP-ribose diphosphatase: HXZ27_14355, HXZ27_16245.

Modules complete in this genome
* Riboflavin biosynthesis, plants and bacteria, GTP => riboflavin/FMN/FAD (M00125)
